L-proline degradation into L-glutamate in Shewanella piezotolerans WP3

Class: Amino-acid degradation. Proteins placed by automatic annotation (unreviewed entries).

Sub-pathway: L-glutamate from L-proline
Step 2 of 2: L-glutamate gamma-semialdehyde dehydrogenase (EC 1.2.1.88); proline dehydrogenase (EC 1.5.5.2). Genes: swp_0809 (B8CIZ4)
  L-glutamate 5-semialdehyde + NAD(+) + H2O = L-glutamate + NADH + 2 H(+) [RHEA:30235]
  L-proline + a quinone = (S)-1-pyrroline-5-carboxylate + a quinol + H(+) [RHEA:23784]
